Monoterpene biosynthesis

Organism: Papaver somniferum
Source: Plant Reactome R-PSO-1119274; GO: monoterpene biosynthetic process (GO:0043693)

Inferred computationally, by protein orthology, from the curated rice pathway; names of forms and residue numbers follow that pathway's proteins.

Part of: Secondary metabolism

Steps:

Reaction 1: (-)-(4S)-limonene synthase (plastid)
GPP → (-)-limonene + PPi
Compartment: plastid stroma
Enzyme or catalyst: LOC113297204, (4S)-limonene synthase activity (EC 4.2.3.16)
Where:
  GPP = geranyl diphosphate
  (-)-limonene = (4S)-limonene

Participating genes (1): LOC113297204